Purine catabolism in Veillonella ratti ACS-216-V-Col6b
Subsystem of AGORA 1.03 Veillonella ratti ACS-216-V-Col6b, a genome-scale metabolic model of Veillonella ratti ACS-216-V-Col6b. It holds 10 reactions and 7 genes.

reaction | equation | compartment | EC | gene rule | PMID
5AIZCDC: 5aizc decarboxylase | 5-amino-1-(5-phospho-D-ribosyl)imidazole-4-carboxylate + H+ → 5-amino-1-(5-phospho-D-ribosyl)imidazole + CO2 | cytosol | - | (g.28045.CDS.490 and unknown gene) or g.28045.CDS.490 | -
ADNUC: adenosine hydrolase | Adenosine + H2O → Adenine + D-ribose | cytosol | 3.2.2.1, 3.2.2.7, 3.2.2.8 | g.28045.CDS.1441 | -
PUNP2: Purine-Nucleoside Phosphorylase (Deoxyadenosine) | 2-deoxyadenosine + phosphate ⇌ 2-Deoxy-D-ribose 1-phosphate + Adenine | cytosol | 2.4.2.1 | g.28045.CDS.1407 | -
PUNP4: Purine-Nucleoside Phosphorylase (Deoxyguanosine) | Deoxyguanosine + phosphate ⇌ 2-Deoxy-D-ribose 1-phosphate + Guanine | cytosol | 2.4.2.1, 2.4.2.4 | g.28045.CDS.1407 | -
PUNP6: Purine-Nucleoside Phosphorylase (Deoxyinosine) | Deoxyinosine + phosphate ⇌ 2-Deoxy-D-ribose 1-phosphate + Hypoxanthine | cytosol | 2.4.2.1, 2.4.2.4 | g.28045.CDS.1407 | -
PUNP5: Purine-Nucleoside Phosphorylase (Inosine) | Inosine + phosphate ⇌ Hypoxanthine + alpha-D-Ribose 1-phosphate | cytosol | 2.4.2.1, 2.4.2.15 | g.28045.CDS.1407 | -
PUNP3: Purine-Nucleoside Phosphorylase (Guanosine) | Guanosine + phosphate ⇌ Guanine + alpha-D-Ribose 1-phosphate | cytosol | 2.4.2.1, 2.4.2.15 | g.28045.CDS.1407 | -
NTD11: 5-Nucleotidase (IMP) | H2O + IMP → Inosine + phosphate | cytosol | 3.1.3.5, 3.1.3.99 | - | -
XPPT: xanthine phosphoribosyltransferase | 5-Phospho-alpha-D-ribose 1-diphosphate + Xanthine → Diphosphate + Xanthosine 5-phosphate | cytosol | 2.4.2.22, 2.4.2.8 | g.28045.CDS.1923 or g.28045.CDS.603 | -
r0502: Xanthine:NAD+ Oxidoreductase | H2O + NAD+ + Xanthine → H+ + NADH + Urate | cytosol | - | g.28045.CDS.1540 and g.28045.CDS.1589 and unknown gene | -

Genes: g.28045.CDS.490, g.28045.CDS.1441, g.28045.CDS.1407, g.28045.CDS.1923, g.28045.CDS.603, g.28045.CDS.1540, g.28045.CDS.1589